Organism: Brachypteracias leptosomus. Proteins placed by automatic annotation (unreviewed entries).

Member: heparosan-N-sulfate-glucuronate 5-epimerase (EC 5.1.3.17). Genes: Glce (BRALEP_R06691, A0A7L2V7H7)
  [heparosan-N-sulfate](n) = [heparan-N-sulfate](n) [RHEA:20197]
Member: [heparan sulfate]-glucosamine N-sulfotransferase (EC 2.8.2.8). Genes: Ndst1 (BRALEP_R11407, A0A7L2VFV1)
  alpha-D-glucosaminyl-[heparan sulfate](n) + 3'-phosphoadenylyl sulfate = N-sulfo-alpha-D-glucosaminyl-[heparan sulfate](n) + adenosine 3',5'-bisphosphate + 2 H(+) [RHEA:21980]
Other members. Genes: Ndst2 (BRALEP_R06270, A0A7L2VPC3), Ndst4 (BRALEP_R07739, A0A7L2VV44)

Pathway: heparin biosynthesis (glycan metabolism) in Brachypteracias leptosomus.
